L-ascorbate biosynthesis in Kingdonia uniflora

Class: Cofactor biosynthesis. Proteins placed by automatic annotation (unreviewed entries).

Member: L-gulonolactone oxidase (EC 1.1.3.8). Genes: GIB67_041248 (A0A7J7LMM6), GIB67_025932 (A0A7J7MIF2), GIB67_040126 (A0A7J7MUY8)
  L-gulono-1,4-lactone + O2 = L-ascorbate + H2O2 + H(+) [RHEA:32363]
Other members. Genes: GIB67_019894 (A0A7J7MKV5)
